Coenzyme F420 biosynthesis in Geodermatophilus pulveris

Class: Cofactor biosynthesis. Proteins placed by automatic annotation (unreviewed entries).

Member: phosphoenolpyruvate guanylyltransferase (EC 2.7.7.105). Genes: fbiD (SAMN06893096_101612, A0A239BEH1)
  phosphoenolpyruvate + GTP + H(+) = enolpyruvoyl-2-diphospho-5'-guanosine + diphosphate [RHEA:30519]
